Organism: Papaver somniferum

Inferred computationally, by protein orthology, from the curated rice pathway; names of forms and residue numbers follow that pathway's proteins.

Steps (the source gives no order):

1. 5-oxoprolinase (ATP-hydrolysing)
Equation: OPRO + H2O + ATP -> L-Glu + Pi + ADP
Location: cytosol
Enzyme or catalyst: Homologues of Putative 5-oxoprolinase (LOC_Os01g73514), 5-oxoprolinase (ATP-hydrolyzing) activity (EC 3.5.2.9)
Where:
  OPRO = 5-oxo-L-prolinate
  L-Glu = L-glutamate(1-)
  Homologues of Putative 5-oxoprolinase (LOC_Os01g73514) = any of LOC113282439, LOC113276469

2. glutathione synthetase
Equation: gGluCys + ATP + Gly -> GSH + Pi + ADP
Location: cytosol
Enzyme or catalyst: Homologues of glutathione synthetase (LOC_OS12G34380.1), glutathione synthase activity (EC 6.3.2.3)
Where:
  gGluCys = L-gamma-glutamyl-L-cysteinate(1-)
  Gly = glycine zwitterion
  GSH = glutathionate(1-)
  Homologues of glutathione synthetase (LOC_OS12G34380.1) = any of LOC113350147, LOC113315065

Genes (4): LOC113276469, LOC113282439, LOC113315065, LOC113350147

Pathway: Gamma-glutamyl cycle
Plant Reactome R-PSO-1119342

Part of: Cofactor biosyntheses